Drug metabolism - cytochrome P450 in Canis familiaris
Subsystem of Path2Models BMID000000141291, a genome-scale metabolic model of Canis familiaris. It holds 48 reactions and 53 genes.
The model assigns no subsystems; reactions are grouped by the KEGG pathway of their KEGG reaction, so a group may be only a fragment of its pathway. Arrows are two-way because the pipeline did not curate directions.

- Hydroxytamoxifen <-> Endoxifen in the intracellular. R08269 (EC 1.14.14.1), encoded by CYP3A12 or CYP3A4.
- H2O + NADP(+) + Endoxifen <-> H(+) + dioxygen + NADPH + N-Desmethyltamoxifen in the intracellular. R08270 (EC 1.14.14.1), encoded by CYP2D15.
- H2O + NADP(+) + alpha-Hydroxy-N-desmethyltamoxifen <-> H(+) + dioxygen + NADPH + N-Desmethyltamoxifen in the intracellular. R08274 (EC 1.14.14.1), encoded by CYP3A12 or CYP3A4.
- tamoxifen <-> N-Desmethyltamoxifen in the intracellular. R08268 (EC 1.14.14.1), encoded by CYP3A12 or CYP3A4.
- N-Desmethyltamoxifen <-> N,N-Didesmethyltamoxifen in the intracellular. R08272 (EC 1.14.14.1), encoded by CYP3A12 or CYP3A4.
- H(+) + H2O + tamoxifen N-oxide + NADP(+) <-> H(+) + tamoxifen + dioxygen + NADPH in the intracellular. tamoxifen,NADPH:oxygen oxidoreductase (N-oxide-forming) (EC 1.14.13.8), encoded by FMO3 or FMO1 or FMO5 or LOC478994 or FMO2 or FMO4 or LOC490346.
- H2O + NADP(+) + alpha-Hydroxytamoxifen <-> H(+) + tamoxifen + dioxygen + NADPH in the intracellular. R08271 (EC 1.14.14.1), encoded by CYP3A12 or CYP3A4.
- H2O + NADP(+) + Hydroxytamoxifen <-> H(+) + tamoxifen + dioxygen + NADPH in the intracellular. R08267 (EC 1.14.14.1), encoded by CYP2D15.
- H2O + NADP(+) + 3-Hydroxylidocaine <-> H(+) + dioxygen + NADPH + Lidocaine in the intracellular. R08294 (EC 1.14.14.1), encoded by CYP3A12 or CYP3A4 or CYP1A2.
- Lidocaine <-> Monoethylglycinexylidide in the intracellular. R08293 (EC 1.14.14.1), encoded by CYP3A12 or CYP3A4 or CYP1A2.
- H2O + NADP(+) + 4-Hydroxyifosfamide <-> H(+) + dioxygen + ifosfamide + NADPH in the intracellular. R08285 (EC 1.14.14.1), encoded by CYP3A12 or CYP3A4 or CYP2B6 or LOC100688697 or CYP2C18 or CYP2C41.
- chloroacetaldehyde + Dechloroethylcyclophosphamide <-> ifosfamide in the intracellular. R08286 (EC 1.14.14.1), encoded by CYP3A12 or CYP3A4 or CYP2B6.
- chloroacetaldehyde + 2-Dechloroethylifosfamide <-> ifosfamide in the intracellular. R08287 (EC 1.14.14.1), encoded by CYP3A12 or CYP3A4 or CYP2B6.
- H2O + 4-hydroxycyclophosphamide + NADP(+) <-> H(+) + cyclophosphamide + dioxygen + NADPH in the intracellular. R08275 (EC 1.14.14.1), encoded by CYP3A12 or CYP3A4 or CYP2B6 or LOC100688697 or CYP2C18 or CYP2C41.
- chloroacetaldehyde + Dechloroethylcyclophosphamide <-> cyclophosphamide in the intracellular. R08276 (EC 1.14.14.1), encoded by CYP3A12 or CYP3A4.
- codeine(1+) + a reduced flavoprotein + dioxygen <-> morphine(1+) + H2O + an oxidized flavoprotein + formaldehyde in the intracellular. R03697 (EC 1.14.14.1), encoded by CYP2D15.
- H(+) + UDP + Morphine-3-glucuronide <-> morphine(1+) + UDP-alpha-D-glucuronate(3-) in the intracellular. R08262 (EC 2.4.1.17), encoded by LOC480777 or LOC480777 or UGT2A3 or UGT1A6 or UGT2B31 or LOC480777 or LOC480777 or 482178 or 608760.
- H(+) + UDP + Morphine-6-glucuronide <-> morphine(1+) + UDP-alpha-D-glucuronate(3-) in the intracellular. R08263 (EC 2.4.1.17), encoded by LOC480777 or LOC480777 or UGT2A3 or UGT1A6 or UGT2B31 or LOC480777 or LOC480777 or 482178 or 608760.
- H(+) + Codeine-6-glucuronide + UDP <-> codeine(1+) + UDP-alpha-D-glucuronate(3-) in the intracellular. R08261 (EC 2.4.1.17), encoded by LOC480777 or LOC480777 or UGT2A3 or UGT1A6 or UGT2B31 or LOC480777 or LOC480777 or 482178 or 608760.
- H2O + an oxidized flavoprotein + formaldehyde + Norcodeine <-> codeine(1+) + a reduced flavoprotein + dioxygen in the intracellular. R08264 (EC 1.14.14.1), encoded by CYP3A12 or CYP3A4.
- H2O + NADP(+) + 4-OH-VPA <-> H(+) + valproate + dioxygen + NADPH in the intracellular. R08325 (EC 1.14.14.1), encoded by CYP2B6 or LOC100688697 or CYP2C18 or CYP2C41 or CYP2A13.
- valproate <-> 4-Ene-VPA in the intracellular. R08324 (EC 1.14.14.1), encoded by CYP2B6 or LOC100688697 or CYP2C18 or CYP2C41 or CYP2A13.
- H2O + NADP(+) + 5-OH-VPA <-> H(+) + valproate + dioxygen + NADPH in the intracellular. R08326 (EC 1.14.14.1), encoded by CYP2B6 or LOC100688697 or CYP2C18 or CYP2C41 or CYP2A13.
- H2O + NADP(+) + 3-OH-VPA <-> H(+) + valproate + dioxygen + NADPH in the intracellular. R08327 (EC 1.14.14.1), encoded by CYP2A13.
- H2O + NADP(+) + Carbamazepine-10,11-epoxide <-> H(+) + dioxygen + carbamazepine + NADPH in the intracellular. R08312 (EC 1.14.14.1), encoded by CYP3A12 or CYP3A4 or LOC100688697 or CYP2C18 or CYP2C41.
- H2O + NADP(+) + 3-Hydroxycarbamazepine <-> H(+) + dioxygen + carbamazepine + NADPH in the intracellular. R08313 (EC 1.14.14.1), encoded by CYP3A12 or CYP3A4 or CYP2B6.
- H2O + dioxygen + Citalopram <-> hydrogen peroxide + Citalopram aldehyde + dimethylaminium in the intracellular. Citalopram:oxygen oxidoreductase(deaminating)(flavin-containing) (EC 1.4.3.4), encoded by MAOA or MAOB.
- H2O + dioxygen + Demethylcitalopram <-> hydrogen peroxide + methylammonium + Citalopram aldehyde in the intracellular. Demethylcitalopram:oxygen oxidoreductase(deaminating)(flavin-containing) (EC 1.4.3.4), encoded by MAOA or MAOB.
- H2O + dioxygen + Didemethylcitalopram <-> NH4(+) + hydrogen peroxide + Citalopram aldehyde in the intracellular. didemethylcitalopram:oxygen oxidoreductase(deaminating)(flavin-containing) (EC 1.4.3.4), encoded by MAOA or MAOB.
- H2O + Citalopram aldehyde + dioxygen <-> H(+) + hydrogen peroxide + Citalopram propionic acid in the intracellular. citalopram aldehyde:oxygen oxidoreductase (EC 1.2.3.1), encoded by AOX4 or AOX1P or AOX2.
- H(+) + dioxygen + felbamate + NADPH <-> p-Hydroxyfelbamate + H2O + NADP(+) in the intracellular. R08303 (EC 1.14.14.1), encoded by CYP3A12 or CYP3A4 or CYP2E1.
- H2O + Aldophosphamide + NADP(+) <-> H(+) + H(+) + NADPH + Carboxyphosphamide in the intracellular. carboxyphosphamide:NADP+ oxidoreductase (EC 1.2.1.5), encoded by ALDH1A3 or ALDH3B1 or ALDH3A1.
- H2O + Aldophosphamide + NAD(+) <-> H(+) + H(+) + NADH(2-) + Carboxyphosphamide in the intracellular. carboxyphosphamide:NAD+ oxidoreductase (EC 1.2.1.5), encoded by ALDH1A3 or ALDH3B1 or ALDH3A1.
- H(+) + NADH(2-) + Aldophosphamide <-> Alcophosphamide + NAD(+) in the intracellular. alcophosphamide:NAD+ oxidoreductase (EC 1.1.1.1), encoded by LOC100856533 or ADH4 or ADH5.
- H(+) + NADH(2-) + 3-Carbamoyl-2-phenylpropionaldehyde <-> 2-Phenyl-1,3-propanediol monocarbamate + NAD(+) in the intracellular. 2-phenyl-1,3-propanediol monocarbamate:NAD+ oxidoreductase (EC 1.1.1.1), encoded by LOC100856533 or ADH4 or ADH5.
- H(+) + NADH(2-) + 5-Phenyl-1,3-oxazinane-2,4-dione <-> 4-Hydroxy-5-phenyltetrahydro-1,3-oxazin-2-one + NAD(+) in the intracellular. 4-hydroxy-5-phenyltetrahydro-1,3-oxazin-2-one:NAD+ oxidoreductase (EC 1.1.1.1), encoded by LOC100856533 or ADH4 or ADH5.
- H2O + 3-Carbamoyl-2-phenylpropionaldehyde + NAD(+) <-> H(+) + H(+) + NADH(2-) + 3-Carbamoyl-2-phenylpropionic acid in the intracellular. 3-carbamoyl-2-phenylpropionaldehyde:NAD+ oxidoreductase (EC 1.2.1.5), encoded by ALDH1A3 or ALDH3B1 or ALDH3A1.
- H2O + NADP(+) + 2-Hydroxyfelbamate <-> H(+) + dioxygen + felbamate + NADPH in the intracellular. R08304 (EC 1.14.14.1), encoded by CYP3A12 or CYP3A4 or CYP2E1.
- 4-hydroxycyclophosphamide <-> 4-Ketocyclophosphamide in the intracellular. R08277 (EC 1.14.14.1), encoded by CYP3A12 or CYP3A4.
- H2O + 4-Glutathionyl cyclophosphamide <-> Aldophosphamide + glutathione in the intracellular. 4-glutathionyl cyclophosphamide hydrolase (EC 2.5.1.18), encoded by GSTT2B or LOC100856518 or LOC474938 or GSTA4 or GSTK1 or GSTP1 or LOC476006 or MGST2 or LOC477556 or LOC477558 or MGST1 or GSTO1 or GSTO2 or GSTM3 or LOC479912 or LOC481841 or MGST3 or LOC610304 or LOC611366.
- 2-Ethylidene-1,5-dimethyl-3,3-diphenylpyrrolidine <-> Methadone in the intracellular. R08339 (EC 1.14.14.1), encoded by CYP3A12 or CYP3A4.
- LAAM <-> nor-LAAM in the intracellular. R08341 (EC 1.14.14.1), encoded by CYP3A12 or CYP3A4.
- nor-LAAM <-> dinor-LAAM in the intracellular. R08342 (EC 1.14.14.1), encoded by CYP3A12 or CYP3A4.
- 2-Hydroxycarbamazepine <-> 2-Hydroxyiminostilbene in the intracellular. R08318 (EC 1.14.14.1), encoded by CYP3A12 or CYP3A4.
- 2-Ethylidene-1,5-dimethyl-3,3-diphenylpyrrolidine <-> 2-Ethyl-5-methyl-3,3-diphenyl-1-pyrroline in the intracellular. R08340 (EC 1.14.14.1), encoded by CYP3A12 or CYP3A4.
- Citalopram N-oxide <-> Citalopram in the intracellular. R08344 (EC 1.14.14.1), encoded by CYP2D15.
- Citalopram <-> Demethylcitalopram in the intracellular. R08343 (EC 1.14.14.1), encoded by CYP3A12 or CYP3A4 or LOC100688697 or CYP2C18 or CYP2C41 or CYP2D15.
- Demethylcitalopram <-> Didemethylcitalopram in the intracellular. R08345 (EC 1.14.14.1), encoded by CYP2D15.